Pathway: Porphyrin metabolism - Shinella sp. HZN7
KEGG pathway shz00860
Organism: Shinella sp. HZN7 (Prokaryotes > Bacteria > Alphaproteobacteria > Shinella)
Derived from the reference map by orthology, which does not show that the pathway is active here.
Class: Metabolism > Metabolism of cofactors and vitamins

Porphyrins are a group of chemical compounds with the backbone ring structure consisting of four linked pyrrole units. Metal complexes of porphyrins, as well as those of corrinoids with the one-carbon shorter ring structure, play important biological roles. They include iron-containing heme, magnesium-containing chlorophyll, nickel-containing coenzyme F430 and cobalt-containing cobamide (such as vitamin B12 coenzyme) as shown in this map.

Cobalamin biosynthesis, aerobic, uroporphyrinogen III => precorrin 2 => cobyrinate a,c-diamide (module M00925, partly present)
Step 1: Uroporphyrinogen III => Precorrin 2. 2 S-Adenosyl-L-methionine + Uroporphyrinogen III <=> 2 S-Adenosyl-L-homocysteine + Precorrin 2 (R03194, EC 2.1.1.107). Catalysed by uroporphyrin-III C-methyltransferase / precorrin-2 dehydrogenase / sirohydrochlorin ferrochelatase: shn_09645; uroporphyrin-III C-methyltransferase: shn_10430.
Step 2: Precorrin 2 => Precorrin 3A. S-Adenosyl-L-methionine + Precorrin 2 <=> S-Adenosyl-L-homocysteine + Precorrin 3A + H+ (R03948, EC 2.1.1.130). Catalysed by precorrin-2/cobalt-factor-2 C20-methyltransferase: shn_19580.
Step 3: Precorrin 3A => Precorrin 3B. Precorrin 3A + Oxygen + NADH + H+ <=> Precorrin 3B + NAD+ + H2O (R05217, EC 1.14.13.83). Catalysed by precorrin-3B synthase: shn_19590.
Step 4: Precorrin 3B => Precorrin 4. S-Adenosyl-L-methionine + Precorrin 3B <=> S-Adenosyl-L-homocysteine + Precorrin 4 (R05180, EC 2.1.1.131). Catalysed by precorrin-3B C17-methyltransferase / cobalt-factor III methyltransferase: shn_19575.
Step 5: Precorrin 4 => Precorrin 5. S-Adenosyl-L-methionine + Precorrin 4 <=> S-Adenosyl-L-homocysteine + Precorrin 5 (R05181, EC 2.1.1.133). Catalysed by precorrin-4/cobalt-precorrin-4 C11-methyltransferase: shn_19560.
Step 6: Precorrin 5 => Precorrin 6X. Precorrin 6X + Acetate + S-Adenosyl-L-homocysteine <=> Precorrin 5 + S-Adenosyl-L-methionine + H2O (R05219, EC 2.1.1.152). Catalysed by precorrin-6A synthase: shn_19595.
Step 7: Precorrin 6X => Precorrin 6Y. Precorrin 6Y + NADP+ <=> Precorrin 6X + NADPH + H+ (R05150, EC 1.3.1.54). Catalysed by precorrin-6A/cobalt-precorrin-6A reductase: shn_19570.
Step 8: Precorrin 6Y => Precorrin 8X. 2 S-Adenosyl-L-methionine + Precorrin 6Y <=> 2 S-Adenosyl-L-homocysteine + Precorrin 8X + CO2 (R05149, EC 2.1.1.132). Catalysed by precorrin-6B C5,15-methyltransferase / cobalt-precorrin-6B C5,C15-methyltransferase: shn_19565.
Step 9: Precorrin 8X <=> Hydrogenobyrinate (R05177, EC 5.4.99.61). Catalysed by precorrin-8X/cobalt-precorrin-8 methylmutase: cobH (shn_19585).
Step 10: Hydrogenobyrinate => Hydrogenobyrinate a,c diamide. Hydrogenobyrinate + 2 L-Glutamine + 2 ATP + 2 H2O <=> Hydrogenobyrinate a,c diamide + 2 Orthophosphate + 2 L-Glutamate + 2 ADP (R05224, EC 6.3.5.9). Catalysed by cobyrinic acid a,c-diamide synthase: shn_10425.
Step 11: Hydrogenobyrinate a,c diamide => Cob(II)yrinate a,c diamide. Hydrogenobyrinate a,c diamide + Cobalt ion + ATP + H2O <=> Cob(II)yrinate a,c diamide + Orthophosphate + ADP + H+ (R05227, EC 6.6.1.2). Catalysed by cobaltochelatase CobS: shn_17650; cobaltochelatase CobT: shn_17655.

Cobalamin biosynthesis, anaerobic, uroporphyrinogen III => sirohydrochlorin => cobyrinate a,c-diamide (module M00924, partly present)
Step 1: Uroporphyrinogen III => Precorrin 2. Reaction R03194 (shn_09645, shn_10430), as in step 1 of module M00925.
Step 2: Precorrin 2 => Sirohydrochlorin. Precorrin 2 + NAD+ <=> Sirohydrochlorin + NADH + H+ (R03947, EC 1.3.1.76). Catalysed by uroporphyrin-III C-methyltransferase / precorrin-2 dehydrogenase / sirohydrochlorin ferrochelatase: shn_09645.
Step 3: Sirohydrochlorin => Cobalt-sirohydrochlorin. Reaction R05807. No gene is listed for this step.
Step 4: Cobalt-sirohydrochlorin => Cobalt-factor III. Cobalt-sirohydrochlorin + S-Adenosyl-L-methionine <=> Cobalt-factor III + S-Adenosyl-L-homocysteine (R05808, EC 2.1.1.151). Catalysed by precorrin-2/cobalt-factor-2 C20-methyltransferase: shn_19580.
Step 5: Cobalt-factor III => Cobalt-precorrin 4. S-Adenosyl-L-methionine + Cobalt-factor III + Reduced acceptor <=> S-Adenosyl-L-homocysteine + Cobalt-precorrin 4 + Acceptor (R11580, EC 2.1.1.272). Catalysed by precorrin-3B C17-methyltransferase / cobalt-factor III methyltransferase: shn_19575.
Step 6: Cobalt-precorrin 4 => Cobalt-precorrin 5A. Cobalt-precorrin 4 + S-Adenosyl-L-methionine <=> Cobalt-precorrin 5A + S-Adenosyl-L-homocysteine (R05810, EC 2.1.1.271). Catalysed by precorrin-4/cobalt-precorrin-4 C11-methyltransferase: shn_19560.
Step 7: Cobalt-precorrin 5A => Cobalt-precorrin 5B. Cobalt-precorrin 5A + H2O <=> Cobalt-precorrin 5B + Acetaldehyde (R07772, EC 3.7.1.12). Catalysed by cobalt-precorrin 5A hydrolase: shn_10435.
Step 8: Cobalt-precorrin 5B => Cobalt-precorrin 6. Reaction R07773. No gene is listed for this step.
Step 9: Cobalt-precorrin 6 => Cobalt-dihydro-precorrin 6. Cobalt-precorrin 6 + NADH + H+ <=> Cobalt-dihydro-precorrin 6 + NAD+ (R05812, EC 1.3.1.106). Catalysed by precorrin-6A/cobalt-precorrin-6A reductase: shn_19570.
Step 10: Cobalt-dihydro-precorrin 6 => Cobalt-precorrin 7. Cobalt-dihydro-precorrin 6 + S-Adenosyl-L-methionine <=> Cobalt-precorrin 7 + S-Adenosyl-L-homocysteine + CO2 (R07774, EC 2.1.1.196). Catalysed by precorrin-6B C5,15-methyltransferase / cobalt-precorrin-6B C5,C15-methyltransferase: shn_19565.
Step 11: Cobalt-precorrin 7 => Cobalt-precorrin 8. Cobalt-precorrin 7 + S-Adenosyl-L-methionine <=> Cobalt-precorrin 8 + S-Adenosyl-L-homocysteine (R07775, EC 2.1.1.289). Catalysed by precorrin-6B C5,15-methyltransferase / cobalt-precorrin-6B C5,C15-methyltransferase: shn_19565.
Step 12: Cobalt-precorrin 8 <=> Cobyrinate (R05814, EC 5.4.99.60). Catalysed by precorrin-8X/cobalt-precorrin-8 methylmutase: cobH.
Step 13: Cobyrinate => Cob(II)yrinate a,c diamide. Cobyrinate + 2 L-Glutamine + 2 ATP + 2 H2O <=> Cob(II)yrinate a,c diamide + 2 L-Glutamate + 2 ADP + 2 Orthophosphate (R05815, EC 6.3.5.11). Catalysed by cobyrinic acid a,c-diamide synthase: shn_10425.

Heme biosynthesis, plants and bacteria, glutamate => heme (module M00121, partly present)
Step 1: L-Glutamate => L-Glutamyl-tRNA(Glu). tRNA(Glu) + L-Glutamate + ATP <=> L-Glutamyl-tRNA(Glu) + Diphosphate + AMP (R05578, EC 6.1.1.17). Catalysed by glutamyl-tRNA synthetase: shn_15830.
Step 2: L-Glutamyl-tRNA(Glu) => (S)-4-Amino-5-oxopentanoate. Reaction R04109. No gene is listed for this step.
Step 3: (S)-4-Amino-5-oxopentanoate => 5-Aminolevulinate. 5-Aminolevulinate <=> (S)-4-Amino-5-oxopentanoate (R02272, EC 5.4.3.8). Catalysed by glutamate-1-semialdehyde 2,1-aminomutase: shn_24890, shn_26180, shn_27700, shn_32480.
Step 4: 5-Aminolevulinate => Porphobilinogen. 2 5-Aminolevulinate <=> Porphobilinogen + 2 H2O (R00036, EC 4.2.1.24). Catalysed by porphobilinogen synthase: shn_06590.
Step 5: Porphobilinogen => Hydroxymethylbilane. 4 Porphobilinogen + H2O <=> Hydroxymethylbilane + 4 Ammonia (R00084, EC 2.5.1.61). Catalysed by hydroxymethylbilane synthase: shn_18705.
Step 6: Hydroxymethylbilane => Uroporphyrinogen III. Hydroxymethylbilane <=> Uroporphyrinogen III + H2O (R03165, EC 4.2.1.75). Catalysed by uroporphyrinogen-III synthase: shn_18710.
Step 7: Uroporphyrinogen III => Coproporphyrinogen III. Uroporphyrinogen III <=> Coproporphyrinogen III + 4 CO2 (R03197, EC 4.1.1.37). Catalysed by uroporphyrinogen decarboxylase: shn_19940.
Step 8: Coproporphyrinogen III => Protoporphyrinogen IX. Coproporphyrinogen III + Oxygen <=> Protoporphyrinogen IX + 2 CO2 + 2 H2O (R03220, EC 1.3.3.3). Catalysed by coproporphyrinogen III oxidase: shn_13045. Alternatively: Coproporphyrinogen III + 2 S-Adenosyl-L-methionine <=> Protoporphyrinogen IX + 2 CO2 + 2 L-Methionine + 2 5'-Deoxyadenosine (R06895, EC 1.3.98.3). Catalysed by oxygen-independent coproporphyrinogen III oxidase: shn_10400, shn_16550.
Step 9: Protoporphyrinogen IX => Protoporphyrin. Protoporphyrinogen IX + 3 Acceptor <=> Protoporphyrin + 3 Reduced acceptor (R12605, EC 1.3.99.-). Catalysed by protoporphyrinogen IX oxidase: shn_19935, shn_25960.
Step 10: Protoporphyrin => Heme. Protoporphyrin + Fe2+ <=> Heme + 2 H+ (R00310, EC 4.98.1.1). Catalysed by protoporphyrin/coproporphyrin ferrochelatase: shn_15305.

Cobalamin biosynthesis, cobyrinate a,c-diamide => cobalamin (module M00122, partly present)
Step 1: Cob(II)yrinate a,c diamide => Adenosyl cobyrinate a,c diamide. 2 ATP + 2 Cob(II)yrinate a,c diamide + [Reduced NADPH---hemoprotein reductase] <=> 2 Triphosphate + 2 Adenosyl cobyrinate a,c diamide + [Oxidized NADPH---hemoprotein reductase] (R12184, EC 2.5.1.17). Catalysed by cob(I)alamin adenosyltransferase: shn_17815; cob(I)alamin adenosyltransferase: shn_10445.
Step 2: Adenosyl cobyrinate a,c diamide => Adenosyl cobyrinate hexaamide. Adenosyl cobyrinate a,c diamide + 4 L-Glutamine + 4 ATP + 4 H2O <=> Adenosyl cobyrinate hexaamide + 4 L-Glutamate + 4 Orthophosphate + 4 ADP (R05225, EC 6.3.5.10). Catalysed by adenosylcobyric acid synthase: shn_10490.
Step 3: Adenosyl cobyrinate hexaamide => Adenosyl cobinamide. ATP + Adenosyl cobyrinate hexaamide + (R)-1-Aminopropan-2-ol <=> ADP + Orthophosphate + Adenosyl cobinamide (R07302, EC 6.3.1.10). Catalysed by cobalamin biosynthesis protein CobC: shn_10420; adenosylcobinamide-phosphate synthase: shn_10415.
Step 4: Adenosyl cobinamide => Adenosyl cobinamide phosphate. Adenosyl cobinamide + ATP <=> Adenosyl cobinamide phosphate + ADP (R05221, EC 2.7.1.156). Catalysed by adenosylcobinamide kinase / adenosylcobinamide-phosphate guanylyltransferase: shn_10470. Alternatively: Adenosyl cobinamide + GTP <=> Adenosyl cobinamide phosphate + GDP (R06558, EC 2.7.1.156). Catalysed by adenosylcobinamide kinase / adenosylcobinamide-phosphate guanylyltransferase: shn_10470.
- Alternative to steps 3-4: Adenosyl cobyrinate hexaamide => Adenosyl cobinamide phosphate. Adenosyl cobyrinate hexaamide + D-1-Aminopropan-2-ol O-phosphate + ATP <=> Adenosyl cobinamide phosphate + ADP + Orthophosphate (R06529, EC 6.3.1.10). Catalysed by cobalamin biosynthesis protein CobC: shn_10420; adenosylcobinamide-phosphate synthase: shn_10415.
Step 5: Adenosyl cobinamide phosphate => Adenosine-GDP-cobinamide. Adenosyl cobinamide phosphate + GTP <=> Adenosine-GDP-cobinamide + Diphosphate (R05222, EC 2.7.7.62). Catalysed by adenosylcobinamide kinase / adenosylcobinamide-phosphate guanylyltransferase: shn_10470.
Step 6: New starting compound: Dimethylbenzimidazole => N1-(5-Phospho-alpha-D-ribosyl)-5,6-dimethylbenzimidazole. Nicotinate D-ribonucleotide + Dimethylbenzimidazole <=> Nicotinate + N1-(5-Phospho-alpha-D-ribosyl)-5,6-dimethylbenzimidazole + H+ (R04148, EC 2.4.2.21). Catalysed by nicotinate-nucleotide--dimethylbenzimidazole phosphoribosyltransferase: shn_10125.
Step 7: N1-(5-Phospho-alpha-D-ribosyl)-5,6-dimethylbenzimidazole => alpha-Ribazole. Reaction R04594. No gene is listed for this step.
Step 8: Adenosine-GDP-cobinamide + alpha-Ribazole => Cobamide coenzyme. Cobamide coenzyme + GMP <=> Adenosine-GDP-cobinamide + alpha-Ribazole (R05223, EC 2.7.8.26). Catalysed by adenosylcobinamide-GDP ribazoletransferase: shn_10130.

Further reactions
- Coproporphyrin III => Fe-coproporphyrin III. Fe-coproporphyrin III + 2 H+ <=> Coproporphyrin III + Fe2+ (R11329, EC 4.99.1.9). Catalysed by protoporphyrin/coproporphyrin ferrochelatase: shn_15305.
- Glycine => 5-Aminolevulinate. Succinyl-CoA + Glycine <=> 5-Aminolevulinate + CoA + CO2 (R00830, EC 2.3.1.37). Catalysed by 5-aminolevulinate synthase: shn_19130.
- Sirohydrochlorin => Siroheme. Siroheme + 2 H+ <=> Fe2+ + Sirohydrochlorin (R02864, EC 4.99.1.4). Catalysed by uroporphyrin-III C-methyltransferase / precorrin-2 dehydrogenase / sirohydrochlorin ferrochelatase: shn_09645.
- Cob(II)yrinate a,c diamide => Cob(I)yrinate a,c diamide. 2 Cob(II)yrinate a,c diamide + Reduced FMN <=> 2 Cob(I)yrinate a,c diamide + FMN + 2 H+ (R05218, EC 1.16.8.-). Catalysed by cob(II)yrinic acid a,c-diamide reductase: shn_09200.
- Cob(I)yrinate a,c diamide => Adenosyl cobyrinate a,c diamide. Cob(I)yrinate a,c diamide + ATP <=> Adenosyl cobyrinate a,c diamide + Triphosphate (R05220, EC 2.5.1.17). Catalysed by cob(I)alamin adenosyltransferase: shn_17815; cob(I)alamin adenosyltransferase: shn_10445.
- Uroporphyrinogen I => Coproporphyrinogen I. Uroporphyrinogen I <=> Coproporphyrinogen I + 4 CO2 (R04972, EC 4.1.1.37). Catalysed by uroporphyrinogen decarboxylase: shn_19940.
- Fe2+ => Fe3+. Oxygen + 4 Fe2+ + 4 H+ <=> 4 Fe3+ + 2 H2O (R00078, EC 1.16.3.1). Catalysed by bacterioferritin: shn_19760.
- Heme => Heme O. Heme + H2O + trans,trans-Farnesyl diphosphate <=> Heme O + Diphosphate (R07411, EC 2.5.1.141). Catalysed by heme o synthase: shn_04250.
- Heme O => Heme A. Heme O + H2O + 2 Acceptor <=> Heme A + 2 Reduced acceptor (R07412, EC 1.17.99.9). Catalysed by heme a synthase: shn_06755.
- Heme => Biliverdin-IX-delta + Fe2+. Heme + 3 Reduced acceptor + 3 Oxygen <=> Biliverdin-IX-delta + CO + Fe2+ + 3 Acceptor + 3 H2O (R11816, EC 1.14.99.58). Catalysed by heme oxygenase (biliverdin-IX-beta and delta-forming): shn_13240.
- Heme => Biliverdin-IX-beta + Fe2+. Heme + 3 Reduced acceptor + 3 Oxygen <=> Biliverdin-IX-beta + CO + Fe2+ + 3 Acceptor + 3 H2O (R11817, EC 1.14.99.58). Catalysed by heme oxygenase (biliverdin-IX-beta and delta-forming): shn_13240.
- Cob(I)alamin => Cobamide coenzyme. ATP + Cob(I)alamin <=> Triphosphate + Cobamide coenzyme (R01492, EC 2.5.1.17). Catalysed by cob(I)alamin adenosyltransferase: shn_17815; cob(I)alamin adenosyltransferase: shn_10445.
- Cobinamide => Adenosyl cobinamide. ATP + Cobinamide <=> Triphosphate + Adenosyl cobinamide (R07268, EC 2.5.1.17). Catalysed by cob(I)alamin adenosyltransferase: shn_17815; cob(I)alamin adenosyltransferase: shn_10445.

Compounds on the reference map, across all species
L-Glutamate; Heme; Glycine; L-Threonine; Cobamide coenzyme; 5-Aminolevulinate; Bilirubin; Biliverdin; Cytochrome c; Cob(II)alamin; Siroheme; Cob(I)alamin; Porphobilinogen; Aquacob(III)alamin; Hydroxymethylbilane; Uroporphyrinogen III; Protoporphyrinogen IX; Hemoglobin; Chlorophyllide; Protoporphyrin; Precorrin 2; Uroporphyrin III; 4,5-Dioxopentanoate; Cyanocobalamin; Protochlorophyllide; L-Glutamyl-tRNA(Glu); Transferrin[Fe(II)]2; Dimethylbenzimidazole; Transferrin[Fe(III)]2; (R)-1-Aminopropan-2-ol; Coproporphyrinogen III; Aminoimidazole ribotide; Magnesium protoporphyrin; (S)-4-Amino-5-oxopentanoate; D-1-Aminopropan-2-ol O-phosphate; Magnesium protoporphyrin monomethyl ester; N1-(5-Phospho-alpha-D-ribosyl)-5,6-dimethylbenzimidazole; Chlorophyll a; Chlorophyll b; Uroporphyrinogen I; Uroporphyrin I; Coproporphyrinogen I; Coproporphyrin I; Coproporphyrin III; Precorrin 3A; Cobyrinate; Cobinamide; alpha-Ribazole; Coenzyme F430; Sirohydrochlorin; Apoferritin; Apotransferrin; Oxyhemoglobin; Myoglobin; Cytochrome a; Catalase; Peroxidase; (3Z)-Phycocyanobilin; Bilirubin beta-diglucuronide; L-Urobilinogen; I-Urobilinogen; D-Urobilinogen; L-Urobilin; Urobilin; D-Urobilin; Pheophytin a; Bacteriopheophytin; (3Z)-Phycoerythrobilin; (3Z)-Phytochromobilin; Precorrin 6Y; Precorrin 6X; Hydrogenobyrinate; Precorrin 3B; Precorrin 4; Precorrin 8X; Precorrin 5; Hydrogenobyrinate a,c diamide; Cob(II)yrinate a,c diamide; Cob(I)yrinate a,c diamide; Adenosyl cobyrinate a,c diamide; Adenosyl cobyrinate hexaamide; Adenosyl cobinamide; Adenosyl cobinamide phosphate; Adenosine-GDP-cobinamide; Bacteriochlorophyll a; Bacteriochlorophyll b; Cobalt-sirohydrochlorin; Cobalt-precorrin 4; Cobalt-precorrin 6; Cobalt-dihydro-precorrin 6; Cobalt-precorrin 8; 15,16-Dihydrobiliverdin; 13(1)-Hydroxy-magnesium-protoporphyrin IX 13-monomethyl ester; 13(1)-Oxo-magnesium-protoporphyrin IX 13-monomethyl ester; Divinylprotochlorophyllide; Divinyl chlorophyllide a; Divinylchlorophyll a; Zn-Bacteriochlorophyll a; L-Threonine O-3-phosphate; Fe2+; Fe3+; Heme A; Heme O; Cobalt-precorrin 5A; Cobalt-precorrin 5B; Cobalt-precorrin 7; 7(1)-Hydroxychlorophyllide a; Chlorophyllide b; Cobalt-factor III; Pheophorbide a; Red chlorophyll catabolite; Pyropheophorbide a; Primary fluorescent chlorophyll catabolite; 7(1)-Hydroxychlorophyll a; 3-Vinylbacteriochlorophyllide a; 3-Hydroxyethylbacteriochlorophyllide a; 3-Hydroxyethylchlorophyllide a; Bacteriochlorophyllide a; Bacteriochlorophyllide b; 8-Ethyl-12-methyl-3-vinylbacteriochlorophyllide d; Bacteriochlorophyllide d; Bacteriochlorophyllide c; Bacteriochlorophyll d; Bacteriochlorophyll c; Ferritin; 5-Oxo-delta-bilirubin; Geranylgeranyl bacteriochlorophyllide a; Fe-coproporphyrin III; 8,12-Diethyl-3-vinylbacteriochlorophyllide d; 12-Ethyl-8-propyl-3-vinylbacteriochlorophyllide d; 12-Ethyl-8-isobutyl-3-vinylbacteriochlorophyllide d; 8-Ethyl-12-methylbacteriochlorophyllide d; 8,12-Diethylbacteriochlorophyllide d; 12-Ethyl-8-propylbacteriochlorophyllide d; 12-Ethyl-8-isobutylbacteriochlorophyllide d; Geranylgeranyl bacteriochlorophyllide b; Nickel-sirohydrochlorin; Nickel-sirohydrochlorin a,c-diamide; 15,17(3)-Seco-F430-17(3)-acid; Bacteriochlorophyllide e; Biliverdin-IX-delta; Biliverdin-IX-beta; 5-Hydroxybenzimidazole; 12,18-Didecarboxysiroheme; Dihydro-heme d1; Heme d1; 5-Methoxybenzimidazole; 5-Methoxy-6-methylbenzimidazole

Related pathways
- Purine metabolism; Alanine, aspartate and glutamate metabolism; Glycine, serine and threonine metabolism; Riboflavin metabolism
